Transport in Brevundimonas abyssalis TAR 001
Subsystem of EMBL GEMs Brevundimonas abyssalis TAR 001, a genome-scale metabolic model of Brevundimonas abyssalis TAR 001. It holds 41 reactions and 11 genes.
The model file names no subsystems; reactions are grouped by the subsystem or pathway that their identifiers have in BiGG, VMH, KEGG or MetaCyc, so a group may be only a fragment of its pathway.

- H+ [extracellular space] + 2-Phosphoglycolate [extracellular space] <=> 2-Phosphoglycolate [cytosol] + H+ [cytosol]. 2 Phosphoglycolate transport inout via proton symport, no gene assigned.
- L-Aspartate [extracellular space] + H+ [extracellular space] <=> L-Aspartate [cytosol] + H+ [cytosol]. L aspartate reversible transport via proton symport, encoded by WP_021697521.1.
- Beta-Alanine [extracellular space] + H+ [extracellular space] => Beta-Alanine [cytosol] + H+ [cytosol]. Beta Alanine transport in via proton symport, no gene assigned.
- Cadmium [cytosol] + H+ [extracellular space] + Potassium [extracellular space] => H+ [cytosol] + Potassium [cytosol] + Cadmium [extracellular space]. Cadminum transport out via antiport, encoded by WP_021696075.1.
- Citrate [extracellular space] + H+ [extracellular space] + Nickel [extracellular space] => Citrate [cytosol] + H+ [cytosol] + Nickel [cytosol]. Citrate transport in via Ni complex, no gene assigned.
- ATP [cytosol] + Cu2+ [cytosol] + H2O [cytosol] => ADP [cytosol] + H+ [cytosol] + Phosphate [cytosol] + Cu2+ [extracellular space]. Copper export via ATPase (EC 3.6.3.4), encoded by WP_081703414.1.
- Dodecanoate (n-C12:0) [periplasm] + H+ [periplasm] => Dodecanoate (n-C12:0) [cytosol] + H+ [cytosol]. Dodecanoate transport via proton symport, no gene assigned.
- ATP [cytosol] + H2O [cytosol] + 2 Citrate [extracellular space] + Fe3+ [extracellular space] => ADP [cytosol] + 2 Citrate [cytosol] + Fe3+ [cytosol] + H+ [cytosol] + Phosphate [cytosol]. Iron  III  dicitrate transport via ABC system, encoded by WP_021698422.1.
- D-Fructose [periplasm] + H+ [periplasm] => D-Fructose [cytosol] + H+ [cytosol]. D-fructose transport in via proton symport (periplasm), encoded by WP_021698117.1.
- D-Galactonate [extracellular space] + H+ [extracellular space] <=> D-Galactonate [cytosol] + H+ [cytosol]. D-galactonate transport via proton symport, reversible, no gene assigned.
- D-Galacturonate [extracellular space] + H+ [extracellular space] <=> D-Galacturonate [cytosol] + H+ [cytosol]. D-galacturonate transport via proton symport, reversible, encoded by WP_021695890.1.
- D-Glucuronate [extracellular space] + H+ [extracellular space] <=> D-Glucuronate [cytosol] + H+ [cytosol]. D-glucuronate transport via proton symport, reversible, encoded by WP_021695890.1.
- ATP [cytosol] + H2O [cytosol] + L-Glutamine [extracellular space] => ADP [cytosol] + L-Glutamine [cytosol] + H+ [cytosol] + Phosphate [cytosol]. L-glutamine transport via ABC system (EC 3.6.3.21), no gene assigned.
- ATP [cytosol] + H2O [cytosol] + Beta-1,3/1,4-glucan (Barley, n=6, Glc beta1->3,4 Glc) [extracellular space] => ADP [cytosol] + H+ [cytosol] + Phosphate [cytosol] + Beta-1,3/1,4-glucan (Barley, n=6, Glc beta1->3,4 Glc) [cytosol]. Glucan transport via ATP transporter, no gene assigned.
- ATP [cytosol] + H2O [cytosol] + Beta-1,3/1,4-glucan (Barley, n=4, Glc beta1->3,4 Glc) [extracellular space] => ADP [cytosol] + H+ [cytosol] + Phosphate [cytosol] + Beta-1,3/1,4-glucan (Barley, n=4, Glc beta1->3,4 Glc) [cytosol]. Glucan transport via ATP transporter, no gene assigned.
- L-Glutamate [extracellular space] + H+ [extracellular space] <=> L-Glutamate [cytosol] + H+ [cytosol]. L glutamate transport via proton symport  reversible, encoded by WP_021697521.1.
- Glycine betaine [extracellular space] + H+ [extracellular space] <=> Glycine betaine [cytosol] + H+ [cytosol]. Glycine betaine transport via proton symport, reversible, encoded by WP_045319406.1.
- H2 [cytosol] <=> H2 [extracellular space]. Hydrogen transport, no gene assigned.
- H+ [periplasm] + Hexadecanoate (n-C16:0) [periplasm] => H+ [cytosol] + Hexadecanoate (n-C16:0) [cytosol]. Hexadecanoate transport via proton symport, encoded by WP_021697342.1.
- H+ [extracellular space] + 4-Hydroxyphenylacetate [extracellular space] <=> H+ [cytosol] + 4-Hydroxyphenylacetate [cytosol]. Ydroxyphenylacetate transport in via proton symporter, no gene assigned.
- H+ [extracellular space] + Myo-Inositol [extracellular space] <=> H+ [cytosol] + Myo-Inositol [cytosol]. Inositol transport in via proton symport, no gene assigned.
- ATP [cytosol] + H2O [cytosol] + Laminaribiose [extracellular space] => ADP [cytosol] + H+ [cytosol] + Phosphate [cytosol] + Laminaribiose [cytosol]. Laminoribiose transport via ABC-transporter, no gene assigned.
- L-Lactate [cytosol] + Sodium [cytosol] + 2 H+ [extracellular space] + L-Malate [extracellular space] => 2 H+ [cytosol] + L-Malate [cytosol] + L-Lactate [extracellular space] + Sodium [extracellular space]. Malate HNa lactate antiporter, no gene assigned.
- ATP [cytosol] + H2O [cytosol] + Maltoheptaose [extracellular space] => ADP [cytosol] + H+ [cytosol] + Maltoheptaose [cytosol] + Phosphate [cytosol]. MALTHPabc, no gene assigned.
- ATP [cytosol] + H2O [cytosol] + Magnesium [extracellular space] => ADP [cytosol] + H+ [cytosol] + Magnesium [cytosol] + Phosphate [cytosol]. Magnesium transport via ABC system (EC 3.6.3.2), no gene assigned.
- H+ [extracellular space] + Mn2+ [extracellular space] => H+ [cytosol] + Mn2+ [cytosol]. Manganese transport in via proton symport, encoded by WP_021697227.1.
- H+ [periplasm] + Octadecanoate (n-C18:0) [periplasm] => H+ [cytosol] + Octadecanoate (n-C18:0) [cytosol]. Octadecanoate transport via proton symport, no gene assigned.
- H+ [periplasm] + Octadecenoate (n-C18:1) [periplasm] => H+ [cytosol] + Octadecenoate (n-C18:1) [cytosol]. Octadecenoate transport via proton symport, no gene assigned.
- Phthiocerol dimycocerosate A (Mtb) [cytosol] => Phthiocerol dimycocerosate A (Mtb) [extracellular space]. Pdima translocase, no gene assigned.
- H+ [extracellular space] + Phosphoenolpyruvate [extracellular space] <=> H+ [cytosol] + Phosphoenolpyruvate [cytosol]. Phosphoenolpyruvate transport in via proton symport, no gene assigned.
- Phosphoenolpyruvate [cytosol] + D-Fructose [extracellular space] => D-Fructose 1-phosphate [cytosol] + Pyruvate [cytosol]. D-fructose transport via PEP:Pyr PTS, encoded by WP_045318598.1.
- ATP [cytosol] + H2O [cytosol] + Phosphate [extracellular space] => ADP [cytosol] + H+ [cytosol] + 2 Phosphate [cytosol]. Phosphate transport via ABC system (EC 3.6.3.27), encoded by WP_021696743.1.
- Sulfur [extracellular space] <=> Sulfur [cytosol]. Sulfur diffusion, spontaneous (no gene).
- H+ [extracellular space] + Thymine [extracellular space] <=> H+ [cytosol] + Thymine [cytosol]. Thymine transport inout via proton symport, no gene assigned.
- ATP [cytosol] + H2O [cytosol] + Xylotriose [extracellular space] => ADP [cytosol] + H+ [cytosol] + Phosphate [cytosol] + Xylotriose [cytosol]. Xylotriose ABC transport, no gene assigned.
- ATP [cytosol] + H2O [cytosol] + Xylan (4 backbone units, 1 glcur side chain) [extracellular space] => ADP [cytosol] + H+ [cytosol] + Phosphate [cytosol] + Xylan (4 backbone units, 1 glcur side chain) [cytosol]. Oligo-xylan ABC transport, no gene assigned.
- ATP [cytosol] + H2O [cytosol] + Xylobiose [extracellular space] => ADP [cytosol] + H+ [cytosol] + Phosphate [cytosol] + Xylobiose [cytosol]. Xylobiose ABC transport, no gene assigned.
- Citrate [extracellular space] + Co2+ [extracellular space] + H+ [extracellular space] => Citrate [cytosol] + Co2+ [cytosol] + H+ [cytosol]. Citrate transport in via Co complex, no gene assigned.
- Co2+ [cytosol] <=> Co2+ [extracellular space]. Cobalt (Co+2) transport via diffusion (extracellular to cytoplasm), no gene assigned.
- Citrate [extracellular space] + H+ [extracellular space] + Zinc [extracellular space] => Citrate [cytosol] + H+ [cytosol] + Zinc [cytosol]. Citrate transport in via Zn complex, no gene assigned.
- Zinc [cytosol] + H+ [extracellular space] + Potassium [extracellular space] => H+ [cytosol] + Potassium [cytosol] + Zinc [extracellular space]. Zinc transport out via antiport, encoded by WP_021696075.1.

Genes: WP_021697521.1, WP_021696075.1, WP_081703414.1, WP_021698422.1, WP_045318598.1, WP_021698117.1, WP_021695890.1, WP_045319406.1, WP_021697342.1, WP_021697227.1, WP_021696743.1